Alanine and Aspartate Metabolism in Legionella feeleii WO 44C
Subsystem of EMBL GEMs Legionella feeleii WO 44C, a genome-scale metabolic model of Legionella feeleii WO 44C. It holds 7 reactions and 6 genes.
The model file names no subsystems; reactions are grouped by the subsystem or pathway that their identifiers have in BiGG, VMH, KEGG or MetaCyc, so a group may be only a fragment of its pathway.

1. Alanine racemase (ALAR), EC 5.1.1.1
   L-Alanine <=> D-Alanine  (cytosol)
   Genes: WP_058444606.1

2. L-alanine transaminase (ALATA_L), EC 2.6.1.2
   2-Oxoglutarate + L-Alanine <=> L-Glutamate + Pyruvate  (cytosol)
   Genes: WP_058447757.1

3. Aspartate transaminase (ASPTA), EC 2.6.1.1
   2-Oxoglutarate + L-Aspartate <=> L-Glutamate + Oxaloacetate  (cytosol)
   Genes: WP_058446402.1

4. L-asparaginase (ASNNpp), EC 3.5.1.38
   L-Asparagine + H2O => L-Aspartate + Ammonium  (periplasm)
   Genes: WP_058443573.1 or WP_082646557.1

5. L-asparaginase (ASNN), EC 3.5.1.38
   L-Asparagine + H2O => L-Aspartate + Ammonium  (cytosol)
   Genes: WP_058443573.1 or WP_082646557.1

6. Asparagine synthetase (ASNS2), EC 6.3.1.1
   L-Aspartate + ATP + Ammonium => AMP + L-Asparagine + H+ + Diphosphate  (cytosol)
   Genes: WP_082646557.1

7. L-aspartate oxidase (ASPO1), EC 1.4.3.2
   L-Aspartate + H2O + O2 => Hydrogen peroxide + Ammonium + Oxaloacetate  (cytosol)
   Genes: WP_058447707.1

Genes: WP_058444606.1, WP_058447757.1, WP_058443573.1, WP_082646557.1, WP_058447707.1, WP_058446402.1